Organism: Brassica rapa
Source: MapMan bin assignment (PLAZA 5.0)

Genes assigned to this bin (1):
- BraA02t09217Z

MapMan bin: RNA biosynthesis > RNA polymerase II-dependent transcription > transcription elongation > SPT4-SPT5 transcription elongation complex > component SPT4
Identifier: 15.3.5.3.1
Parent bin: RNA biosynthesis > RNA polymerase II-dependent transcription > transcription elongation > SPT4-SPT5 transcription elongation complex
